L-valine biosynthesis in Liquorilactobacillus capillatus DSM 19910

Class: Amino-acid biosynthesis. Proteins placed by automatic annotation (unreviewed entries).

Sub-pathway: L-valine from pyruvate
Step 1 of 4: acetolactate synthase (EC 2.2.1.6). Genes: FC81_GL000975 (A0A0R1MAA0)
  2 pyruvate + H(+) = (2S)-2-acetolactate + CO2 [RHEA:25249]
Step 2 of 4: ketol-acid reductoisomerase (NADP(+)) (EC 1.1.1.86); ketol-acid reductoisomerase [NAD(P)(+)] (EC 1.1.1.383). Genes: ilvC (FC81_GL000973, A0A0R1M207)
  (2R)-2,3-dihydroxy-3-methylbutanoate + NADP(+) = (2S)-2-acetolactate + NADPH + H(+) [RHEA:22068]
  (2R,3R)-2,3-dihydroxy-3-methylpentanoate + NADP(+) = (S)-2-ethyl-2-hydroxy-3-oxobutanoate + NADPH + H(+) [RHEA:13493]
Step 3 of 4: dihydroxy-acid dehydratase (EC 4.2.1.9). Genes: ilvD (FC81_GL000969, A0A0R1M1V7)
  (2R,3R)-2,3-dihydroxy-3-methylpentanoate = (S)-3-methyl-2-oxopentanoate + H2O [RHEA:27694]
  (2R)-2,3-dihydroxy-3-methylbutanoate = 3-methyl-2-oxobutanoate + H2O [RHEA:24809]
Step 4 of 4: branched-chain-amino-acid transaminase (EC 2.6.1.42). Genes: FC81_GL000932 (A0A0R1M350)
  L-valine + 2-oxoglutarate = 3-methyl-2-oxobutanoate + L-glutamate [RHEA:24813]
  L-leucine + 2-oxoglutarate = 4-methyl-2-oxopentanoate + L-glutamate [RHEA:18321]
  L-isoleucine + 2-oxoglutarate = (S)-3-methyl-2-oxopentanoate + L-glutamate [RHEA:24801]
